C5-Branched dibasic acid metabolism - Aquimarina besae
KEGG pathway abez00660
Organism: Aquimarina besae (Prokaryotes > Bacteria > Bacteroidota > Aquimarina)
Derived from the reference map by orthology, which does not show that the pathway is active here.
Only part of this genome's gene assignments is listed here.
Class: Metabolism > Carbohydrate metabolism

[Isoleucine biosynthesis, pyruvate => 2-oxobutanoate (module M00535, complete in this genome)]
(1) Pyruvate => (R)-2-Methylmalate. Reaction R07399.
(2) (R)-2-Methylmalate <=> 2-Methylmaleate. (R)-2-Methylmalate <=> 2-Methylmaleate + H2O (R03896, EC 4.2.1.35). Catalysed by 3-isopropylmalate/(R)-2-methylmalate dehydratase large subunit: leuC (ACE94K_00970), leuC (ACE94K_18790); 3-isopropylmalate/(R)-2-methylmalate dehydratase small subunit: leuD (ACE94K_00975), leuD (ACE94K_18795).
(3) 2-Methylmaleate <=> D-erythro-3-Methylmalate. 2-Methylmaleate + H2O <=> D-erythro-3-Methylmalate (R03898, EC 4.2.1.35). Catalysed by 3-isopropylmalate/(R)-2-methylmalate dehydratase large subunit: leuC; 3-isopropylmalate/(R)-2-methylmalate dehydratase small subunit: leuD.
(4) D-erythro-3-Methylmalate <=> 2-Oxobutanoate. 2-Oxobutanoate + CO2 + NADH + H+ <=> D-erythro-3-Methylmalate + NAD+ (R00994, EC 1.1.1.85). Catalysed by 3-isopropylmalate dehydrogenase: leuB (ACE94K_00985), leuB (ACE94K_18800).

[Further reactions]
* Pyruvate => (S)-2-Acetolactate. (S)-2-Acetolactate + CO2 <=> 2 Pyruvate (R00226, EC 2.2.1.6). Catalysed by acetolactate synthase I/III small subunit: ilvN (ACE94K_19140).
* Itaconate <=> Itaconyl-CoA. ATP + Itaconate + CoA <=> ADP + Orthophosphate + Itaconyl-CoA (R02404, EC 6.2.1.5). Catalysed by succinyl-CoA synthetase alpha subunit: sucD (ACE94K_14370); succinyl-CoA synthetase beta subunit: sucC (ACE94K_20430).

[Modules complete in this genome]
* Isoleucine biosynthesis, pyruvate => 2-oxobutanoate (M00535)
